Organism: Halopseudomonas bauzanensis. Proteins placed by automatic annotation (unreviewed entries).

Sub-pathway: glycine from L-serine
Step 1 of 1: glycine hydroxymethyltransferase (EC 2.1.2.1). Genes: glyA (SAMN04487855_2981, A0A031MF39)
  (6R)-5,10-methylene-5,6,7,8-tetrahydrofolate + glycine + H2O = (6S)-5,6,7,8-tetrahydrofolate + L-serine [RHEA:15481]

Pathway: glycine biosynthesis (amino-acid biosynthesis) in Halopseudomonas bauzanensis.
